Path2Models BMID000000141354: Glycosaminoglycan biosynthesis - heparan sulfate / heparin
Organism: Drosophila pseudoobscura pseudoobscura
8 reactions and 6 genes.
The model assigns no subsystems; reactions are grouped by the KEGG pathway of their KEGG reaction, so a group may be only a fragment of its pathway. Arrows are two-way because the pipeline did not curate directions.

1. MNXR59969_i, EC 2.4.1.134
   UDP + 3-beta-D-Galactosyl-4-beta-D-galactosyl-O-beta-D-xylosylprotein <-> UDP-alpha-D-galactose + MNXM9277  (intracellular)
   Genes: Dpse_GA28758

2. MNXR59968_i, EC 2.4.1.133
   UDP + MNXM9277 <-> UDP-alpha-D-galactose + D-Xylosylprotein  (intracellular)
   Genes: Dpse_GA11195

3. MNXR59967_i, EC 2.4.2.26
   H(+) + UDP + D-Xylosylprotein <-> UDP-alpha-D-xylose + Protein serine  (intracellular)
   Genes: Dpse_GA16815

4. MNXR59976_i, EC 2.4.1.225
   UDP + MNXM9333 <-> alpha-N-Acetyl-D-glucosaminyl-(1->4)-beta-D-glucuronosyl-(1->3)-beta-D-galactosyl-(1->3)-beta-D-galactosyl-(1->4)-beta-D-xylosylproteoglycan + UDP-alpha-D-glucuronate(3-)  (intracellular)
   Genes: Dpse_GA10084 or Dpse_GA17244

5. UDP-N-acetyl-D-glucosamine:beta-D-glucuronosyl-(1->3)-beta-D-galactosyl-(1->3)-beta-D-galactosyl-(1->4)-beta-D-xylosyl-proteoglycan, EC 2.4.1.223
   H(+) + UDP + alpha-N-Acetyl-D-glucosaminyl-(1->4)-beta-D-glucuronosyl-(1->3)-beta-D-galactosyl-(1->3)-beta-D-galactosyl-(1->4)-beta-D-xylosylproteoglycan <-> UDP-N-acetyl-alpha-D-glucosamine(2-) + 3-beta-D-Glucuronosyl-3-beta-D-galactosyl-4-beta-D-galactosyl-O-beta-D-xylosylprotein  (intracellular)
   Genes: Dpse_GA13499

6. MNXR59977_i, EC 2.4.1.224
   UDP-N-acetyl-alpha-D-glucosamine(2-) + MNXM9333 <-> MNXM13392 + UDP  (intracellular)
   Genes: Dpse_GA13499

7. MNXR61388_i, EC 2.4.1.225
   UDP + MNXM97345 <-> MNXM13392 + UDP-alpha-D-glucuronate(3-)  (intracellular)
   Genes: Dpse_GA10084 or Dpse_GA17244

8. MNXR61389_i, EC 2.4.1.224
   UDP + MNXM97623 <-> UDP-N-acetyl-alpha-D-glucosamine(2-) + MNXM97345  (intracellular)
   Genes: Dpse_GA10084 or Dpse_GA17244

Genes: Dpse_GA16815, Dpse_GA11195, Dpse_GA28758, Dpse_GA13499, Dpse_GA10084, Dpse_GA17244